A KEGG organism pathway
Organism: Candidatus Bodocaedibacter vickermanii (Prokaryotes > Bacteria > Alphaproteobacteria > Bodocaedibacter)
Derived from the reference map by orthology, which does not show that the pathway is active here.
Only part of this genome's gene assignments is listed here.

## Reaction sequence 1 (genes listed for only part of it)
Step 1: beta-D-Glucose 6-phosphate => D-Glucono-1,5-lactone 6-phosphate. Reaction R02736 or R10907.
Step 2: D-Glucono-1,5-lactone 6-phosphate => 6-Phospho-D-gluconate. Reaction R02035.
Step 3: 6-Phospho-D-gluconate => D-Ribulose 5-phosphate. Reaction R01528 or R10221.
Step 4: D-Ribulose 5-phosphate <=> D-Xylulose 5-phosphate (R01529, EC 5.1.3.1). Catalysed by ribulose-phosphate 3-epimerase: rpe (CPBP_00465).
Step 5: From the product of step 3: D-Ribulose 5-phosphate <=> D-Ribose 5-phosphate. D-Ribose 5-phosphate <=> D-Ribulose 5-phosphate (R01056, EC 5.3.1.6). Catalysed by ribose 5-phosphate isomerase B: ywlF (CPBP_00710).
Step 6: D-Ribose 5-phosphate + D-Xylulose 5-phosphate <=> Sedoheptulose 7-phosphate + D-Glyceraldehyde 3-phosphate. Sedoheptulose 7-phosphate + D-Glyceraldehyde 3-phosphate <=> D-Ribose 5-phosphate + D-Xylulose 5-phosphate (R01641, EC 2.2.1.1). Catalysed by transketolase: tktA (CPBP_01161).
Step 7: Sedoheptulose 7-phosphate + D-Glyceraldehyde 3-phosphate <=> D-Erythrose 4-phosphate + D-Fructose 6-phosphate. Reaction R08575.
Step 8: D-Erythrose 4-phosphate + D-Xylulose 5-phosphate <=> D-Fructose 6-phosphate + D-Glyceraldehyde 3-phosphate. D-Fructose 6-phosphate + D-Glyceraldehyde 3-phosphate <=> D-Erythrose 4-phosphate + D-Xylulose 5-phosphate (R01067, EC 2.2.1.1). Catalysed by transketolase: tktA.
Step 9: D-Fructose 6-phosphate <=> alpha-D-Glucose 6-phosphate. alpha-D-Glucose 6-phosphate <=> D-Fructose 6-phosphate (R13199, EC 5.3.1.9). Catalysed by glucose-6-phosphate isomerase: pgi (CPBP_00855).
Step 10: alpha-D-Glucose 6-phosphate <=> beta-D-Glucose 6-phosphate (R02739, EC 5.3.1.9). Catalysed by glucose-6-phosphate isomerase: pgi.

## Further reactions
- D-Fructose 6-phosphate => D-Fructose 1,6-bisphosphate. ATP + D-Fructose 6-phosphate <=> ADP + D-Fructose 1,6-bisphosphate (R00756, EC 2.7.1.11). Catalysed by ATP-dependent phosphofructokinase / diphosphate-dependent phosphofructokinase: pfp (CPBP_00769).
- D-Fructose 1,6-bisphosphate <=> D-Glyceraldehyde 3-phosphate. D-Fructose 1,6-bisphosphate <=> Glycerone phosphate + D-Glyceraldehyde 3-phosphate (R01068, EC 4.1.2.13). Catalysed by fructose-bisphosphate aldolase, class I: fda (CPBP_00474).
- D-Fructose 6-phosphate <=> D-Fructose 1,6-bisphosphate. Diphosphate + D-Fructose 6-phosphate <=> Orthophosphate + D-Fructose 1,6-bisphosphate (R00764, EC 2.7.1.90). Catalysed by ATP-dependent phosphofructokinase / diphosphate-dependent phosphofructokinase: pfp.
- alpha-D-Glucose 6-phosphate <=> beta-D-Fructose 6-phosphate (R02740, EC 5.3.1.9). Catalysed by glucose-6-phosphate isomerase: pgi.

The pathway described above: Pentose phosphate pathway - Candidatus Bodocaedibacter vickermanii
KEGG pathway pbal00030
Class: Metabolism > Carbohydrate metabolism
